Organism: Chara braunii
Source: MapMan bin assignment (PLAZA 5.0)

Genes assigned to this bin (13):
CBR_g10925, CBR_g16001, CBR_g17954, CBR_g18676, CBR_g19370, CBR_g22230, CBR_g22920, CBR_g24251, CBR_g37405, CBR_g48028, CBR_g48889, CBR_g53553, CBR_g55470

MapMan bin: Protein modification > phosphorylation > TKL protein kinase superfamily > protein kinase (MAP3K-RAF)
Identifier: 18.4.1.30
Parent bin: Protein modification > phosphorylation > TKL protein kinase superfamily
